Glycolysis / Gluconeogenesis - Aeromicrobium erythreum
KEGG pathway aer00010
Organism: Aeromicrobium erythreum (Prokaryotes > Bacteria > Actinomycetota > Aeromicrobium)
Derived from the reference map by orthology, which does not show that the pathway is active here.
Class: Metabolism > Carbohydrate metabolism

Glycolysis (Embden-Meyerhof pathway), glucose => pyruvate (module M00001, complete in this genome)
1) alpha-D-Glucose => alpha-D-Glucose 6-phosphate. ATP + alpha-D-Glucose <=> ADP + alpha-D-Glucose 6-phosphate (R01786, EC 2.7.1.2). Catalysed by glucokinase: AERYTH_10665, AERYTH_10660.
2) alpha-D-Glucose 6-phosphate <=> D-Fructose 6-phosphate (R13199, EC 5.3.1.9). Catalysed by glucose-6-phosphate isomerase: AERYTH_09390.
3) D-Fructose 6-phosphate => D-Fructose 1,6-bisphosphate. ATP + D-Fructose 6-phosphate <=> ADP + D-Fructose 1,6-bisphosphate (R00756, EC 2.7.1.11). Catalysed by 6-phosphofructokinase 1: AERYTH_00285.
4) D-Fructose 1,6-bisphosphate <=> Glycerone phosphate + D-Glyceraldehyde 3-phosphate (R01068, EC 4.1.2.13). Catalysed by fructose-bisphosphate aldolase, class II: AERYTH_13720.
5) Glycerone phosphate <=> D-Glyceraldehyde 3-phosphate. D-Glyceraldehyde 3-phosphate <=> Glycerone phosphate (R01015, EC 5.3.1.1). Catalysed by triosephosphate isomerase (TIM): AERYTH_09420.
6) D-Glyceraldehyde 3-phosphate <=> 3-Phospho-D-glyceroyl phosphate. D-Glyceraldehyde 3-phosphate + Orthophosphate + NAD+ <=> 3-Phospho-D-glyceroyl phosphate + NADH + H+ (R01061, EC 1.2.1.12). Catalysed by glyceraldehyde 3-phosphate dehydrogenase (phosphorylating): AERYTH_09430.
7) 3-Phospho-D-glyceroyl phosphate <=> 3-Phospho-D-glycerate. ATP + 3-Phospho-D-glycerate <=> ADP + 3-Phospho-D-glyceroyl phosphate (R01512, EC 2.7.2.3). Catalysed by phosphoglycerate kinase: pgk (AERYTH_09425).
8) 3-Phospho-D-glycerate <=> 2-Phospho-D-glycerate. 2-Phospho-D-glycerate <=> 3-Phospho-D-glycerate (R01518, EC 5.4.2.11). Catalysed by 2,3-bisphosphoglycerate-dependent phosphoglycerate mutase: AERYTH_01755.
9) 2-Phospho-D-glycerate <=> Phosphoenolpyruvate. 2-Phospho-D-glycerate <=> Phosphoenolpyruvate + H2O (R00658, EC 4.2.1.11). Catalysed by enolase 1/2/3: eno (AERYTH_13175).
10) Phosphoenolpyruvate => Pyruvate. ATP + Pyruvate <=> ADP + Phosphoenolpyruvate (R00200, EC 2.7.1.40). Catalysed by pyruvate kinase: AERYTH_10320.

Gluconeogenesis, oxaloacetate => fructose-6P (module M00003, complete in this genome)
1) Oxaloacetate => Phosphoenolpyruvate. GTP + Oxaloacetate <=> GDP + Phosphoenolpyruvate + CO2 (R00431, EC 4.1.1.32). Catalysed by phosphoenolpyruvate carboxykinase (GTP): AERYTH_15610. Alternatively: ITP + Oxaloacetate <=> IDP + Phosphoenolpyruvate + CO2 (R00726, EC 4.1.1.32). Catalysed by phosphoenolpyruvate carboxykinase (GTP): AERYTH_15610.
2) Phosphoenolpyruvate <=> 2-Phospho-D-glycerate. Reaction R00658 (eno), as in step 9 of module M00001.
3) 2-Phospho-D-glycerate <=> 3-Phospho-D-glycerate. Reaction R01518 (AERYTH_01755), as in step 8 of module M00001.
4) 3-Phospho-D-glycerate <=> 3-Phospho-D-glyceroyl phosphate. Reaction R01512 (pgk), as in step 7 of module M00001.
5) 3-Phospho-D-glyceroyl phosphate <=> D-Glyceraldehyde 3-phosphate. Reaction R01061 (AERYTH_09430), as in step 6 of module M00001.
6) D-Glyceraldehyde 3-phosphate <=> Glycerone phosphate. Reaction R01015 (AERYTH_09420), as in step 5 of module M00001.
7) Glycerone phosphate + D-Glyceraldehyde 3-phosphate <=> D-Fructose 1,6-bisphosphate. Reaction R01068 (AERYTH_13720), as in step 4 of module M00001.
8) D-Fructose 1,6-bisphosphate => D-Fructose 6-phosphate. D-Fructose 1,6-bisphosphate + H2O <=> D-Fructose 6-phosphate + Orthophosphate (R00762, EC 3.1.3.11). Catalysed by fructose-1,6-bisphosphatase II: AERYTH_12780.

Pyruvate oxidation, pyruvate => acetyl-CoA (module M00307, complete in this genome)
1) Pyruvate + Thiamin diphosphate => 2-(alpha-Hydroxyethyl)thiamine diphosphate. Pyruvate + Thiamin diphosphate <=> 2-(alpha-Hydroxyethyl)thiamine diphosphate + CO2 (R00014, EC 1.2.4.1). Catalysed by pyruvate dehydrogenase E1 component: AERYTH_13015, AERYTH_11165.
2) 2-(alpha-Hydroxyethyl)thiamine diphosphate + Enzyme N6-(lipoyl)lysine <=> [Dihydrolipoyllysine-residue acetyltransferase] S-acetyldihydrolipoyllysine + Thiamin diphosphate (R03270, EC 1.2.4.1). Catalysed by pyruvate dehydrogenase E1 component: AERYTH_13015, AERYTH_11165.
3) [Dihydrolipoyllysine-residue acetyltransferase] S-acetyldihydrolipoyllysine <=> Acetyl-CoA + Enzyme N6-(dihydrolipoyl)lysine. Acetyl-CoA + Enzyme N6-(dihydrolipoyl)lysine <=> CoA + [Dihydrolipoyllysine-residue acetyltransferase] S-acetyldihydrolipoyllysine (R02569, EC 2.3.1.12). Catalysed by pyruvate dehydrogenase E2 component (dihydrolipoyllysine-residue acetyltransferase): AERYTH_10835.
* Alternative to steps 1-3: Pyruvate => Acetyl-CoA. Pyruvate + CoA + NAD+ <=> Acetyl-CoA + CO2 + NADH + H+ (R00209, EC 1.2.1.104). Catalysed by pyruvate dehydrogenase E1 component: AERYTH_13015, AERYTH_11165; dihydrolipoyl dehydrogenase: AERYTH_10830; pyruvate dehydrogenase E2 component (dihydrolipoyllysine-residue acetyltransferase): AERYTH_10835.
4) Enzyme N6-(dihydrolipoyl)lysine <=> Enzyme N6-(lipoyl)lysine. Enzyme N6-(dihydrolipoyl)lysine + NAD+ <=> Enzyme N6-(lipoyl)lysine + NADH + H+ (R07618, EC 1.8.1.4). Catalysed by dihydrolipoyl dehydrogenase: AERYTH_10830.

Further reactions
* beta-D-Glucose => beta-D-Glucose 6-phosphate. ATP + beta-D-Glucose <=> ADP + beta-D-Glucose 6-phosphate (R01600, EC 2.7.1.2). Catalysed by glucokinase: AERYTH_10665, AERYTH_10660.
* alpha-D-Glucose 6-phosphate <=> beta-D-Glucose 6-phosphate (R02739, EC 5.3.1.9). Catalysed by glucose-6-phosphate isomerase: AERYTH_09390.
* alpha-D-Glucose 6-phosphate <=> beta-D-Fructose 6-phosphate (R02740, EC 5.3.1.9). Catalysed by glucose-6-phosphate isomerase: AERYTH_09390.
* Acetate => Acetyl-CoA. ATP + Acetate + CoA <=> AMP + Diphosphate + Acetyl-CoA (R00235, EC 6.2.1.1). Catalysed by acetyl-CoA synthetase: AERYTH_14560, AERYTH_14140.
* Acetaldehyde <=> Acetate. Acetaldehyde + NAD+ + H2O <=> Acetate + NADH + H+ (R00710, EC 1.2.1.3). Catalysed by aldehyde dehydrogenase (NAD+): AERYTH_04115.
* Acetaldehyde <=> Acetate. Acetaldehyde + NADP+ + H2O <=> Acetate + NADPH + H+ (R00711, EC 1.2.1.-). Catalysed by aldehyde dehydrogenase: AERYTH_13350.
* Ethanol <=> Acetaldehyde. Ethanol + NADP+ <=> Acetaldehyde + NADPH + H+ (R00746, EC 1.1.1.2). Catalysed by alcohol dehydrogenase (NADP+): AERYTH_14575.

Modules complete in this genome
* Glycolysis, core module involving three-carbon compounds (M00002)
* Gluconeogenesis, oxaloacetate => fructose-6P (M00003)
* Glycolysis (Embden-Meyerhof pathway), glucose => pyruvate (M00001)
* Pyruvate oxidation, pyruvate => acetyl-CoA (M00307)
